Organism: Marichromatium purpuratum 984. Proteins placed by automatic annotation (unreviewed entries).

Member: apolipoprotein N-acyltransferase (EC 2.3.1.269). Genes: lnt (MARPU_12630, W0E5V8)
  N-terminal S-1,2-diacyl-sn-glyceryl-L-cysteinyl-[lipoprotein] + a glycerophospholipid = N-acyl-S-1,2-diacyl-sn-glyceryl-L-cysteinyl-[lipoprotein] + a 2-acyl-sn-glycero-3-phospholipid + H(+) [RHEA:48228]

Pathway: lipoprotein biosynthesis (N-acyl transfer) (protein modification) in Marichromatium purpuratum 984.
